Nucleotide metabolism > purines > GMP biosynthesis > AMP deaminase activities
Marchantia polymorpha, MapMan bin assignment (PLAZA 5.0)

Identifier: 6.1.2.1
Parent bin: Nucleotide metabolism > purines > GMP biosynthesis
Child terms with annotated genes: Nucleotide metabolism > purines > GMP biosynthesis > AMP deaminase activities > membrane-associated AMP deaminase (FAC1) (1); Nucleotide metabolism > purines > GMP biosynthesis > AMP deaminase activities > N6-methylated-AMP deaminase (MAPDA/ADAL) (1)

Nucleotide metabolism > purines > GMP biosynthesis > AMP deaminase activities > membrane-associated AMP deaminase (FAC1) (1):
Mapoly0056s0016

Nucleotide metabolism > purines > GMP biosynthesis > AMP deaminase activities > N6-methylated-AMP deaminase (MAPDA/ADAL) (1):
- Mapoly0023s0135
